One subsystem of EMBL GEMs Algoriphagus ornithinivorans DSM 15282, a genome-scale metabolic model of Algoriphagus ornithinivorans DSM 15282: 3 reactions and 2 genes.
The model file names no subsystems; reactions are grouped by the subsystem or pathway that their identifiers have in BiGG, VMH, KEGG or MetaCyc, so a group may be only a fragment of its pathway.

1. Deoxycytidine kinase, EC 2.7.1.145, 2.7.1.213, 2.7.1.74
   ATP + Deoxycytidine → ADP + DCMP + H+  (cytosol)
   Genes: BM073_RS10670

2. Phosphoribosylaminoimidazole synthetase, EC 6.3.3.1
   ATP + 2-(Formamido)-N1-(5-phospho-D-ribosyl)acetamidine → ADP + 5-amino-1-(5-phospho-D-ribosyl)imidazole + H+ + Phosphate  (cytosol)
   Genes: BM073_RS07340

3. Uricase, EC 1.7.3.3
   2 H2O + O2 + Urate → Allantoin + CO2 + Hydrogen peroxide  (cytosol)

Genes: BM073_RS10670, BM073_RS07340

Subsystem: Nucleotides and nucleic acids